(R)-pantothenate biosynthesis in Pseudoxanthomonas taiwanensis J19

Class: Cofactor biosynthesis. Proteins placed by automatic annotation (unreviewed entries).

Sub-pathway: (R)-pantoate from 3-methyl-2-oxobutanoate
Step 1 of 2: 3-methyl-2-oxobutanoate hydroxymethyltransferase (EC 2.1.2.11). Genes: panB (L613_002500000370, A0A562DLC8)
  (6R)-5,10-methylene-5,6,7,8-tetrahydrofolate + 3-methyl-2-oxobutanoate + H2O = 2-dehydropantoate + (6S)-5,6,7,8-tetrahydrofolate [RHEA:11824]
Step 2 of 2: 2-dehydropantoate 2-reductase (EC 1.1.1.169). Genes: L613_003400000240 (A0A562DJ84)
  (R)-pantoate + NADP(+) = 2-dehydropantoate + NADPH + H(+) [RHEA:16233]

Sub-pathway: beta-alanine from L-aspartate
Step 1 of 1: aspartate 1-decarboxylase (EC 4.1.1.11). Genes: panD (L613_002500000350, A0A562DLG6)
  L-aspartate + H(+) = beta-alanine + CO2 [RHEA:19497]

Sub-pathway: (R)-pantothenate from (R)-pantoate and beta-alanine
Step 1 of 1: pantoate--beta-alanine ligase (AMP-forming) (EC 6.3.2.1). Genes: panC (L613_002500000360, A0A562DLE3)
  (R)-pantoate + beta-alanine + ATP = (R)-pantothenate + AMP + diphosphate + H(+) [RHEA:10912]
